Regulon: ORUFI06G01870 targets (part 5 of 5)
Species: Oryza rufipogon
Database: PlantRegMap
Method: promoter scan with the factor's binding motif, no further support

Genes with the motif in their promoter, continued:
ORUFI11G15910, ORUFI04G00050, ORUFI04G23810, ORUFI04G05110, ORUFI04G14990, ORUFI03G29900, EPlORUG00000001139, ORUFI02G34310, ORUFI09G15150, ORUFI03G02520, ORUFI10G03180, ORUFI09G05410, ORUFI12G06680, ORUFI02G34920, ORUFI08G22580, ORUFI10G02650, ORUFI05G10270, ORUFI05G08170, EPlORUG00000002460, ORUFI11G15750, ORUFI02G33340, ORUFI09G09340, ORUFI04G21400, ORUFI06G03290, ORUFI03G42120,
ORUFI06G09570, ORUFI03G03880, ORUFI07G23620, ORUFI03G29700, ORUFI05G28580, ORUFI12G15420, ORUFI09G11770, ORUFI03G20020, EPlORUG00000002142, ORUFI07G17350, ORUFI12G06540, ORUFI06G11650, ORUFI05G30030, ORUFI05G18980, ORUFI03G40280, ORUFI02G07290, ORUFI03G35720, ORUFI06G28160, ORUFI06G15670, ORUFI01G31430, ORUFI07G15190, ORUFI01G06000, ORUFI10G05330, ORUFI03G29370, ORUFI02G03780,
ORUFI01G12350, ORUFI01G40760, ORUFI02G24510, ORUFI02G30780, ORUFI10G14800, ORUFI03G33980, ORUFI06G00250, ORUFI04G25280, ORUFI06G16700, ORUFI01G25880, ORUFI07G00230, ORUFI01G34770, ORUFI08G03770, ORUFI02G00310, ORUFI03G31450, ORUFI06G23770, ORUFI09G01190, ORUFI12G22490, ORUFI03G11460, ORUFI03G42340, ORUFI08G02400, ORUFI08G00230, ORUFI07G22020, ORUFI08G23610, ORUFI03G31480,
ORUFI03G37300, EPlORUG00000000189, ORUFI02G11730, ORUFI09G11980, ORUFI12G08980, ORUFI01G38370, ORUFI06G14570, ORUFI06G02730, ORUFI12G13880, ORUFI05G07140, ORUFI06G06420, ORUFI08G01750, ORUFI03G22870, ORUFI02G13070, ORUFI07G09000, ORUFI03G22360, ORUFI11G15950, ORUFI10G05910, ORUFI04G06360, EPlORUG00000001557, ORUFI04G18810, ORUFI02G35190, ORUFI03G29930, ORUFI09G21190, ORUFI06G00810,
ORUFI02G31070, ORUFI03G28000, ORUFI02G39010, ORUFI08G16060, ORUFI07G23000, ORUFI03G31180, ORUFI01G41320, ORUFI10G03740, ORUFI01G37270, ORUFI12G07460, ORUFI07G11710, ORUFI09G15820, ORUFI06G04000, ORUFI11G07220, ORUFI03G20420, EPlORUG00000001359, ORUFI01G11550, ORUFI09G14730, ORUFI05G24970, ORUFI05G02180, ORUFI07G20480, ORUFI12G22590, ORUFI11G10860, ORUFI10G00620, ORUFI02G27440,
ORUFI01G05340, ORUFI05G17620, ORUFI07G24920, ORUFI12G20050, ORUFI02G07960, ORUFI04G29490, ORUFI02G15140, ORUFI02G14730, ORUFI07G04450, ORUFI12G04280, ORUFI11G09020, ORUFI02G21920, ORUFI06G06120, ORUFI09G18590, ORUFI07G17180, ORUFI11G23990, ORUFI07G22270, ORUFI01G49210, ORUFI09G14790, ORUFI09G12570, ORUFI10G18140, ORUFI09G18610, ORUFI04G23390, ORUFI03G25200, ORUFI06G11710,
ORUFI10G11230, ORUFI10G16760, ORUFI12G16930, ORUFI02G28380, ORUFI08G11090, ORUFI12G12040, ORUFI01G29770, ORUFI06G06890, ORUFI07G11490, ORUFI03G03870, ORUFI06G25320, ORUFI04G08130, ORUFI09G18300, ORUFI08G22940, ORUFI07G13970, EPlORUG00000001119, ORUFI07G11380, ORUFI05G07430, ORUFI10G08890, ORUFI07G07970, ORUFI02G30980, ORUFI02G10120, ORUFI12G13280, ORUFI07G24290, ORUFI06G25680,
ORUFI11G16470, ORUFI04G01080, ORUFI03G39010, ORUFI03G35520, ORUFI12G07210, ORUFI10G15430, ORUFI05G28820, ORUFI02G32570, ORUFI02G31410, ORUFI01G38840, ORUFI01G22850, ORUFI10G14400, ORUFI06G17280, ORUFI02G19610, ORUFI08G01960, ORUFI04G21290, ORUFI05G00800, ORUFI01G38380, EPlORUG00000000255, ORUFI01G06650, ORUFI04G26020, ORUFI08G23530, ORUFI09G00480, ORUFI02G37870, ORUFI11G08190,
ORUFI09G00470, ORUFI03G18700, ORUFI09G21470, ORUFI02G05950, ORUFI04G23170, ORUFI08G13430, ORUFI01G21050, ORUFI05G13490, ORUFI08G22710, ORUFI07G12970, ORUFI05G10590, ORUFI11G18170, ORUFI03G13650, ORUFI03G27020, ORUFI07G23220, ORUFI05G13590, ORUFI12G01250, ORUFI09G00420, ORUFI03G22140, ORUFI08G16540, ORUFI02G25810, ORUFI01G43200, ORUFI07G24250, ORUFI09G18940, ORUFI12G17590,
ORUFI10G06400, ORUFI07G05060, ORUFI09G01300, ORUFI04G23180, ORUFI10G07040, ORUFI11G12310, ORUFI03G16830, ORUFI12G10760, ORUFI04G14120, ORUFI01G35570, ORUFI10G00010, ORUFI11G10570, ORUFI06G11430, ORUFI06G12370, ORUFI12G22580, ORUFI01G24870, ORUFI02G01020, ORUFI11G01170, ORUFI02G23380, EPlORUG00000000841, ORUFI02G06650, ORUFI08G16980, ORUFI11G08370, ORUFI01G07730, ORUFI04G31520,
ORUFI02G00150, ORUFI06G06690, ORUFI02G29300, ORUFI07G22970, ORUFI02G07120, ORUFI03G33660, ORUFI08G03630, ORUFI03G06090, ORUFI12G03690, ORUFI01G34100, ORUFI01G36950, ORUFI06G05240, ORUFI01G12690, ORUFI04G24760, ORUFI01G39600, ORUFI02G37580, ORUFI08G24770, ORUFI11G12420, ORUFI02G31680, ORUFI04G29530, ORUFI07G20230, ORUFI02G31970, ORUFI07G26050, ORUFI03G08720, ORUFI05G01080,
ORUFI07G11280, ORUFI01G42590, ORUFI01G15940, ORUFI06G27890, ORUFI12G12970, ORUFI01G16630, ORUFI06G01110, ORUFI06G01780, ORUFI03G38950, ORUFI11G18810, ORUFI11G12650, ORUFI04G04300, ORUFI01G24960, ORUFI06G04920, ORUFI12G13250, ORUFI02G00130, ORUFI04G05520, ORUFI05G25670, ORUFI06G26470, ORUFI06G00130, ORUFI03G32250, ORUFI03G10220, ORUFI03G29520, ORUFI06G29440, ORUFI04G12790,
ORUFI04G30820, ORUFI06G11560, ORUFI07G28230, ORUFI09G11940, ORUFI02G27900, ORUFI05G10080, ORUFI08G14710, ORUFI07G25320, ORUFI08G07810, ORUFI08G02880, ORUFI07G00450, ORUFI01G15200, ORUFI04G00350, ORUFI07G03620, ORUFI06G18130, ORUFI03G18810, ORUFI12G22120, ORUFI11G25420, ORUFI08G18080, ORUFI04G14130, ORUFI10G13850, ORUFI02G27450, ORUFI07G17990, ORUFI12G12910, ORUFI05G15970,
ORUFI06G11980, ORUFI07G18530, ORUFI01G48750, ORUFI01G13480, ORUFI04G14780, ORUFI02G38080, ORUFI08G20020, ORUFI06G16430, ORUFI10G18690, ORUFI01G10150, ORUFI05G00240, ORUFI04G14610, ORUFI04G15500, ORUFI04G32300, ORUFI07G06360, ORUFI11G01430, ORUFI10G00570, ORUFI08G04050, ORUFI01G24100, ORUFI06G01580, ORUFI05G05300, ORUFI08G25770, ORUFI07G01560, ORUFI06G18640, ORUFI02G21530,
ORUFI10G11060, ORUFI02G14390, ORUFI06G22200, ORUFI06G22250, ORUFI03G41070, ORUFI06G07370, ORUFI11G22850, ORUFI08G19450, ORUFI09G16430, ORUFI10G13320, ORUFI11G01380, ORUFI03G07360, ORUFI02G31670, ORUFI08G04260, ORUFI07G11180, ORUFI03G23430, ORUFI04G01280, ORUFI02G08790, ORUFI03G35980, ORUFI05G21490, ORUFI07G28400, ORUFI08G19180, ORUFI09G13070, ORUFI11G08380, ORUFI11G10660,
ORUFI02G32000, ORUFI09G05120, ORUFI02G35560, ORUFI05G13560, ORUFI01G33180, ORUFI03G28320, ORUFI04G18790, ORUFI05G08270, ORUFI03G05420, ORUFI10G14660, ORUFI09G14460, ORUFI04G24510, ORUFI11G17580, ORUFI07G08250, EPlORUG00000002720, ORUFI02G28000, ORUFI01G40590, ORUFI12G20070, ORUFI09G18620, ORUFI05G06630, ORUFI06G23970, ORUFI03G38390, ORUFI02G00370, ORUFI05G29860, EPlORUG00000000485,
ORUFI01G44260, ORUFI11G21250, ORUFI03G38680, ORUFI01G42230, ORUFI04G09340, ORUFI10G16690, ORUFI03G06130, ORUFI01G26830, ORUFI04G01100, ORUFI10G20410, ORUFI03G00550, ORUFI02G12530, ORUFI02G24120, ORUFI09G18730, ORUFI08G11340, EPlORUG00000001463, ORUFI12G05230, ORUFI03G04040, ORUFI06G21380, ORUFI01G44550, ORUFI09G19600, ORUFI11G15720, ORUFI11G21980, ORUFI11G21530, ORUFI02G30600,
ORUFI02G22910, ORUFI11G18590, ORUFI03G38590, ORUFI10G09260, ORUFI03G39030, ORUFI11G05450, ORUFI02G30040, ORUFI06G00570, ORUFI06G27430, ORUFI12G13170, ORUFI04G16390, ORUFI02G05310, ORUFI08G06030, ORUFI08G17810, ORUFI06G22910, ORUFI07G09660, ORUFI11G08020, EPlORUG00000001476, ORUFI01G47560, ORUFI02G39850, ORUFI02G20430, EPlORUG00000000046, ORUFI10G01700, ORUFI03G25210, ORUFI04G22550,
ORUFI06G11860, ORUFI08G11570, ORUFI02G06100, ORUFI12G00350, ORUFI03G17270, ORUFI11G15870, ORUFI03G34420, ORUFI06G10350, ORUFI07G07000, ORUFI12G14080, ORUFI02G00170, ORUFI01G38120, ORUFI06G20500, ORUFI01G46430, EPlORUG00000001757, ORUFI01G09860, ORUFI04G19830, ORUFI07G16610, ORUFI03G26480, ORUFI11G05530, ORUFI02G01750, ORUFI01G16450, ORUFI08G09080, ORUFI03G13670, ORUFI08G24450,
ORUFI09G00400, ORUFI11G12030, ORUFI12G19980, ORUFI05G04970, ORUFI01G29720, ORUFI04G08520, ORUFI04G12870, ORUFI02G05550, ORUFI01G44890, ORUFI12G19220, ORUFI12G20910, ORUFI06G07610, ORUFI01G45230, ORUFI04G30350, ORUFI07G19120, ORUFI05G01440, ORUFI03G15600, ORUFI03G04290, ORUFI04G13580, ORUFI05G27990, ORUFI01G48980, ORUFI03G17320, ORUFI02G23200, ORUFI08G12600, ORUFI04G08180,
ORUFI11G16460, ORUFI09G10810, ORUFI11G08590, ORUFI11G10740, ORUFI07G04150, ORUFI02G18040, ORUFI12G00240, ORUFI03G29540, ORUFI02G09930, EPlORUG00000000813, ORUFI11G10360, ORUFI12G05450, ORUFI01G01250, ORUFI01G43800, ORUFI03G32780, ORUFI05G29930, ORUFI03G16550, ORUFI05G15390, ORUFI07G21930, ORUFI02G32390, ORUFI02G09920, ORUFI01G43540, ORUFI02G09270, ORUFI03G42930, EPlORUG00000000864,
ORUFI05G25550, ORUFI09G04560, ORUFI03G26810, ORUFI03G28820, ORUFI11G11770, ORUFI12G17250, ORUFI10G20650, ORUFI06G17810, ORUFI04G32150, ORUFI08G24870, ORUFI02G37150, ORUFI04G09950, ORUFI11G10800, ORUFI05G12710, ORUFI11G11000, ORUFI12G17720, ORUFI07G10700, ORUFI03G39130, ORUFI07G26720, ORUFI10G20730, ORUFI03G05300, ORUFI07G20420, ORUFI07G23160, ORUFI02G34510, ORUFI04G32160,
ORUFI01G12900, ORUFI03G17780, ORUFI12G12480, ORUFI02G05730, ORUFI01G07780, ORUFI05G00180, ORUFI04G01200, ORUFI12G00520, ORUFI12G18710, ORUFI03G32480, ORUFI02G18310, ORUFI01G38930, ORUFI08G16500, ORUFI03G34490, ORUFI08G03830, ORUFI01G01070, ORUFI01G14770, ORUFI02G05060, ORUFI03G06580, ORUFI11G07510, ORUFI09G03360, ORUFI11G23360, ORUFI02G00670, ORUFI01G18990, ORUFI03G25050,
ORUFI04G11170, ORUFI02G27930, ORUFI04G24380, ORUFI06G01080, ORUFI01G07360, ORUFI08G22950, ORUFI03G15040, ORUFI04G25960, ORUFI03G33210, ORUFI12G20930, ORUFI01G45360, ORUFI05G01060, ORUFI10G11080, ORUFI09G03780, ORUFI12G03150, ORUFI03G28570, ORUFI02G21410, ORUFI06G04090, ORUFI01G00030, ORUFI02G38680, ORUFI06G22330, ORUFI03G04670, ORUFI10G13990, EPlORUG00000000100, ORUFI03G06890,
ORUFI01G06120, ORUFI02G39600, ORUFI05G24810, ORUFI12G03790, ORUFI04G18980, ORUFI02G26010, ORUFI04G14580, ORUFI08G03850, ORUFI11G17920, ORUFI04G02420, ORUFI05G09830, ORUFI10G04990, ORUFI02G33840, ORUFI02G02180, ORUFI08G00800, ORUFI02G25570, EPlORUG00000000755, EPlORUG00000001142, ORUFI08G15780, ORUFI12G18110, ORUFI08G12220, ORUFI10G13630, ORUFI03G10920, ORUFI11G01860, EPlORUG00000000831,
ORUFI07G16170, ORUFI04G18170, ORUFI03G26840, ORUFI11G04190, ORUFI05G15410, ORUFI09G02520, ORUFI12G03480, ORUFI10G09480, ORUFI11G13440, ORUFI01G45310, ORUFI01G45780, ORUFI04G06170, ORUFI02G39830, ORUFI08G02430, ORUFI03G05400, ORUFI10G19010, ORUFI09G19570, ORUFI04G11650, ORUFI03G12540, ORUFI12G10630, ORUFI07G06920, ORUFI06G22500, ORUFI07G12650, ORUFI05G08200, ORUFI04G27000,
ORUFI06G24670, ORUFI07G10090, ORUFI03G31380, ORUFI04G01120, ORUFI04G10480, ORUFI05G00310, ORUFI02G30940, ORUFI11G10350, ORUFI03G21820, ORUFI07G02690, ORUFI06G19980, ORUFI03G41270, ORUFI04G00540, ORUFI09G18720, ORUFI05G12150, ORUFI02G28770, ORUFI03G36600, ORUFI09G08850, ORUFI03G01080, ORUFI09G06330, ORUFI06G29620, ORUFI03G23720, ORUFI02G16510, ORUFI10G01220, ORUFI10G07370,
ORUFI08G07750, ORUFI04G08380, ORUFI05G21110, ORUFI12G19290, ORUFI11G00720, ORUFI09G13860, ORUFI03G27800, ORUFI04G01570, ORUFI01G43590, ORUFI03G43090, ORUFI12G03630, ORUFI06G04310, ORUFI11G15330, ORUFI03G25650, ORUFI08G16620, ORUFI03G22620, ORUFI12G17020, ORUFI06G14930, ORUFI06G10400, ORUFI12G01160, ORUFI05G25110, ORUFI07G06040, ORUFI10G20660, ORUFI07G19160, ORUFI04G16190,
ORUFI12G14960, ORUFI10G18340, ORUFI11G22590, ORUFI01G35450, ORUFI04G17260, ORUFI05G06930, ORUFI07G04630, ORUFI01G32080, ORUFI02G22490, ORUFI05G06040, ORUFI08G00130, ORUFI02G19000, ORUFI06G19540, ORUFI12G00570, ORUFI03G29860, ORUFI08G12630, ORUFI05G15020, ORUFI08G12610, ORUFI02G19860, ORUFI02G27780, ORUFI05G25630, ORUFI12G10870, ORUFI05G20640, ORUFI08G14260, EPlORUG00000001809,
ORUFI03G21130, ORUFI03G36880, ORUFI08G26000, ORUFI03G32510, ORUFI05G20240, EPlORUG00000000337, ORUFI06G17120, ORUFI09G20850, ORUFI02G10830, ORUFI06G04970, ORUFI04G18870, ORUFI02G12340, ORUFI01G02680, ORUFI02G34370, ORUFI02G03790, EPlORUG00000002826, ORUFI09G10040, ORUFI11G02730, ORUFI04G11010, ORUFI09G04060, ORUFI08G00070, ORUFI11G10700, ORUFI01G06470, ORUFI05G15290, ORUFI07G05310,
ORUFI09G12650, ORUFI09G12230, ORUFI01G43080, ORUFI10G10350, ORUFI03G12460, ORUFI02G09080, ORUFI05G29070, ORUFI11G12410, ORUFI11G01210, ORUFI09G12010, ORUFI04G01460, ORUFI02G37660, ORUFI04G14860, ORUFI11G13400, ORUFI04G21440, ORUFI06G07050, ORUFI01G44410, ORUFI01G07710, ORUFI08G05780, ORUFI08G00030, ORUFI12G20740, ORUFI09G11270, ORUFI03G17240, ORUFI08G15060, EPlORUG00000000445,
ORUFI09G12340, ORUFI11G19250, ORUFI01G40130, ORUFI07G24630, ORUFI03G06480, ORUFI01G00730, ORUFI09G02070, ORUFI02G10650, ORUFI03G32570, ORUFI03G13460, ORUFI12G16170, EPlORUG00000000002, ORUFI01G08530, ORUFI03G16170, EPlORUG00000000341, ORUFI02G35760, ORUFI01G40820, ORUFI02G36870, ORUFI08G15410, ORUFI01G00050, ORUFI07G25280, ORUFI11G04950, ORUFI03G21760, ORUFI05G00810, ORUFI04G10140,
ORUFI03G10500, ORUFI06G18680, ORUFI09G11310, ORUFI03G12130, ORUFI09G01960, ORUFI07G25140, ORUFI07G24090, ORUFI01G28190, ORUFI11G12400, ORUFI01G39720, ORUFI01G32340, ORUFI10G00180, ORUFI07G26080, ORUFI06G02910, ORUFI01G00630, ORUFI07G24300, ORUFI07G27660, ORUFI09G05010, ORUFI08G04510, ORUFI02G20490, EPlORUG00000001987, ORUFI02G27560, ORUFI02G39620, ORUFI01G36040, ORUFI03G01610,
ORUFI08G04940, ORUFI12G14970, ORUFI03G16750, ORUFI09G19040, ORUFI04G15390, ORUFI06G04620, ORUFI06G19120, ORUFI04G06050, ORUFI10G02280, ORUFI08G09270, ORUFI03G26010, ORUFI03G07820, ORUFI11G10720, ORUFI01G30130, ORUFI08G22520, ORUFI07G14720, ORUFI09G04680, ORUFI03G11200, ORUFI12G10840, ORUFI01G23600, ORUFI01G20460, ORUFI11G05560, ORUFI08G05360, ORUFI05G28870, ORUFI10G04840,
ORUFI01G45470, ORUFI02G18130, ORUFI02G22610, ORUFI07G14810, ORUFI06G01820, ORUFI01G40990, ORUFI01G34460, ORUFI01G42170, EPlORUG00000000006, ORUFI02G34200, ORUFI07G13810, ORUFI03G25860, ORUFI01G46830, ORUFI11G07910, ORUFI04G29040, ORUFI03G30220, ORUFI05G15420, ORUFI11G10010, ORUFI04G07020, ORUFI02G35300, ORUFI08G03120, ORUFI02G01130, ORUFI11G17240, ORUFI04G26810, ORUFI04G17350,
ORUFI09G09890, ORUFI06G23400, ORUFI02G08490, ORUFI01G14650, ORUFI05G16570, ORUFI03G38810, ORUFI01G30680, ORUFI01G17890, ORUFI03G29450, ORUFI02G03920, ORUFI07G22860, ORUFI08G25920, ORUFI02G10350, ORUFI02G21590, ORUFI04G25550, ORUFI06G05110, ORUFI11G04200, ORUFI03G08730, ORUFI09G22030, ORUFI05G20750, ORUFI01G40520, ORUFI08G21710, ORUFI10G10900, ORUFI06G10880, ORUFI03G34410,
ORUFI11G03370, ORUFI05G29440, ORUFI01G11270, ORUFI01G36290, ORUFI05G07200, ORUFI05G30250, ORUFI07G12130, ORUFI09G05180, ORUFI08G10610, ORUFI03G00240, ORUFI02G14720, ORUFI01G25480, ORUFI03G40030, ORUFI03G06170, ORUFI01G38670, ORUFI03G04120, ORUFI04G27020, ORUFI03G00150, ORUFI06G29270, ORUFI04G13310, ORUFI06G28330, ORUFI05G30150, ORUFI10G05000, ORUFI11G06380, ORUFI09G07480,
ORUFI05G09310, ORUFI06G23180, ORUFI01G04400, ORUFI08G20950, EPlORUG00000000057, ORUFI01G46350, ORUFI12G21850, ORUFI04G20770, ORUFI03G03190, ORUFI11G14740, ORUFI07G14070, ORUFI01G03840, ORUFI12G01120, ORUFI04G04890, ORUFI06G19110, ORUFI05G19070, ORUFI11G05920, ORUFI09G16790, ORUFI01G44770, ORUFI12G16830, ORUFI02G30420, ORUFI08G03520, ORUFI01G19120, ORUFI12G10350, ORUFI05G07660,
ORUFI02G36530, ORUFI09G04380, ORUFI05G16830, ORUFI02G29920, ORUFI01G20180, ORUFI02G10550, ORUFI12G08120, ORUFI05G22030, ORUFI08G22390, ORUFI05G09640, ORUFI02G29290, ORUFI09G18290, ORUFI03G11650, ORUFI07G27300, ORUFI01G35070, ORUFI01G48370, ORUFI01G22350, ORUFI06G25340, ORUFI12G12890, ORUFI03G27130, ORUFI08G22200, ORUFI11G14070, ORUFI02G30050, ORUFI11G19530, ORUFI01G14140,
ORUFI04G09740, ORUFI03G37290, ORUFI01G14660, ORUFI01G23620, ORUFI09G00340, ORUFI08G24860, ORUFI04G22480, ORUFI10G19430, ORUFI03G20210, ORUFI09G00950, ORUFI03G41350, ORUFI11G16110, ORUFI03G23510, ORUFI03G43280, EPlORUG00000002492, ORUFI12G21470, EPlORUG00000002454, ORUFI12G11790, ORUFI12G17090, ORUFI01G34090, ORUFI06G13040, ORUFI03G27050, ORUFI06G03830, EPlORUG00000000878, ORUFI01G12420,
ORUFI06G19420, ORUFI05G28890, ORUFI09G17580, ORUFI12G00830, ORUFI07G08600, ORUFI05G02230, ORUFI03G35770, ORUFI06G20160, ORUFI02G38130, ORUFI10G13640, ORUFI09G08220, ORUFI01G46730, ORUFI09G14540, ORUFI04G13610, ORUFI12G20210, ORUFI04G30920, ORUFI10G19240, ORUFI03G29850, ORUFI01G21470, ORUFI08G07250, ORUFI09G16480, ORUFI07G02370, ORUFI07G26610, ORUFI06G07220, ORUFI02G28410,
ORUFI08G17450, ORUFI01G36670, ORUFI04G31780, ORUFI06G05360, ORUFI03G35040, ORUFI11G19750, ORUFI03G18170, ORUFI02G33050, ORUFI07G04420, EPlORUG00000001041, ORUFI08G16400, ORUFI08G16030, ORUFI03G24650, ORUFI04G21570, ORUFI09G10990, ORUFI12G20880, ORUFI05G22970, ORUFI03G07480, ORUFI02G17560, ORUFI08G23950, ORUFI09G12990, EPlORUG00000000927, ORUFI04G16310, ORUFI03G10780, ORUFI06G11230,
EPlORUG00000001564, ORUFI01G43720, EPlORUG00000000441, ORUFI02G01030, ORUFI03G27840, ORUFI12G14550, ORUFI07G00700, ORUFI11G21750, ORUFI07G28330, ORUFI01G33760, ORUFI12G00790, ORUFI03G24270, ORUFI11G24030, ORUFI01G09620, ORUFI11G00970, ORUFI12G03660, ORUFI03G13210, ORUFI12G01890, ORUFI06G28970, EPlORUG00000001710, ORUFI01G18200, ORUFI04G25640, ORUFI02G38890, ORUFI12G03350, EPlORUG00000000185,
ORUFI04G18660, ORUFI04G15470, ORUFI01G25510, ORUFI02G06020, ORUFI10G00800, ORUFI11G11760, ORUFI09G21640, ORUFI07G05740, ORUFI06G13870, ORUFI01G04190, ORUFI01G09950, ORUFI03G43140, ORUFI08G16360, ORUFI11G06340, ORUFI06G05530, ORUFI07G28060, ORUFI10G02670, ORUFI08G01850, ORUFI03G25070, ORUFI04G16540, ORUFI04G07640, ORUFI09G20250, ORUFI01G36180, ORUFI01G06210, ORUFI12G21990,
ORUFI04G18650, ORUFI04G18850, ORUFI01G20650, ORUFI12G09200, ORUFI03G42450, ORUFI02G36090, ORUFI05G20800, EPlORUG00000001032, ORUFI11G12470, ORUFI07G13070, ORUFI11G04140, ORUFI01G33690, ORUFI10G09590, ORUFI07G12230, ORUFI05G13150, ORUFI04G11270, EPlORUG00000002680, ORUFI04G21690, EPlORUG00000000675, ORUFI09G11700, ORUFI11G09150, ORUFI04G06010, ORUFI07G00270, EPlORUG00000001380, ORUFI08G03030,
ORUFI08G11690, ORUFI06G22370, ORUFI07G23690, ORUFI07G18280, ORUFI05G20790, ORUFI02G00090, ORUFI06G27000, ORUFI10G02660, ORUFI01G28170, ORUFI01G46280, ORUFI01G19050, ORUFI01G15220, ORUFI01G23460, ORUFI03G23280, ORUFI01G06590, ORUFI01G30080, ORUFI06G16350, ORUFI03G33360, ORUFI01G35410, ORUFI09G01770, ORUFI09G17930, ORUFI04G01900, ORUFI03G41570, ORUFI10G03170, ORUFI09G20280,
ORUFI11G24010, ORUFI01G46320, EPlORUG00000001498, ORUFI11G23650, ORUFI12G13210, ORUFI07G22250, ORUFI05G23900, ORUFI05G05090, ORUFI01G36680, ORUFI10G18890, ORUFI08G16940, ORUFI05G10440, ORUFI03G42950, ORUFI02G00690, ORUFI07G18770, ORUFI12G06960, ORUFI12G08730, ORUFI02G35820, ORUFI01G11520, ORUFI03G20440, ORUFI10G19910, ORUFI06G29790, ORUFI02G10340, ORUFI03G17190, ORUFI06G26520,
ORUFI06G22950, ORUFI01G46850, ORUFI05G26700, ORUFI10G11280, ORUFI07G23670, ORUFI04G08940, ORUFI10G10300, ORUFI08G09650, ORUFI03G23940, ORUFI05G00030, ORUFI06G08240, ORUFI09G01860, ORUFI02G32310, ORUFI01G41010, ORUFI07G00470, ORUFI11G16300, ORUFI06G06110, ORUFI01G26060, ORUFI04G25130, ORUFI07G21980, ORUFI08G05000, ORUFI01G34780, ORUFI03G23130, ORUFI05G03580, ORUFI08G11800,
ORUFI03G37510, ORUFI12G00340, ORUFI08G13700, ORUFI01G19490, ORUFI01G02340, ORUFI09G17600, ORUFI02G02520, ORUFI05G05510, ORUFI11G15740, ORUFI05G14320, EPlORUG00000002566, ORUFI06G27700, ORUFI03G00630, ORUFI06G03690, ORUFI03G13900, ORUFI12G19790, ORUFI08G01410, ORUFI09G10340, ORUFI04G00260, ORUFI04G15440, ORUFI08G01140, ORUFI09G17780, ORUFI01G11160, ORUFI12G04810, ORUFI02G38470,
ORUFI04G30450, EPlORUG00000001524, ORUFI11G23470, ORUFI01G43340, ORUFI02G24150, ORUFI12G19210, ORUFI06G18200, EPlORUG00000000455, ORUFI01G11580, ORUFI02G39220, ORUFI10G01350, ORUFI07G19580, ORUFI10G00530, ORUFI12G10820, ORUFI03G19430, ORUFI02G36780, ORUFI10G15720, ORUFI11G22810, ORUFI03G02640, ORUFI04G04560, ORUFI05G21190, ORUFI11G17040, ORUFI01G13310, ORUFI08G16550, ORUFI08G07770,
ORUFI11G22200, EPlORUG00000000303, ORUFI03G38280, ORUFI12G20730, ORUFI04G00090, ORUFI10G02230, ORUFI09G04440, ORUFI08G02440, ORUFI01G13200, ORUFI07G15480, ORUFI06G12430, ORUFI02G27390, ORUFI08G13550, ORUFI03G24730, EPlORUG00000000324, EPlORUG00000000416, ORUFI05G12130, ORUFI06G11190, ORUFI03G34020, ORUFI03G20690, ORUFI10G13550, ORUFI03G19970, ORUFI10G20860, ORUFI01G45220, ORUFI03G11950,
ORUFI08G00210, ORUFI05G16470, ORUFI02G19450, ORUFI08G15570, ORUFI01G05870, ORUFI09G07340, ORUFI01G22880, ORUFI07G03630, ORUFI08G17590, ORUFI04G16100, ORUFI03G04180, ORUFI06G11960, ORUFI02G26580, EPlORUG00000001699, ORUFI11G05040, ORUFI10G06890, EPlORUG00000000596, ORUFI06G05160, ORUFI02G39050, ORUFI10G18310, ORUFI12G20870, ORUFI12G19600, ORUFI12G20160, ORUFI01G31080, ORUFI10G05360,
ORUFI08G24440, ORUFI05G26390, ORUFI08G04680, ORUFI08G11710, ORUFI12G05190, ORUFI03G42830, ORUFI08G19170, ORUFI11G21230, ORUFI02G11530, ORUFI12G02090, ORUFI06G14060, ORUFI05G04440, ORUFI09G07190, ORUFI05G13990, ORUFI04G24450, ORUFI08G03210, ORUFI01G20390, ORUFI08G15430, EPlORUG00000001355, ORUFI07G15200, ORUFI01G25370, ORUFI07G14440, ORUFI02G14640, ORUFI01G35710, ORUFI11G04920,
ORUFI06G19440, ORUFI09G20630, ORUFI06G11280, ORUFI05G28780, ORUFI02G20930, ORUFI10G19070, ORUFI02G16760, ORUFI04G09450, ORUFI11G23050, ORUFI11G15490, ORUFI07G02520, ORUFI07G05550, ORUFI03G42650, ORUFI11G05810, ORUFI05G04050, ORUFI09G18770, ORUFI11G06460, ORUFI11G00900, ORUFI03G02650, ORUFI08G25980, ORUFI01G46680, ORUFI05G23290, ORUFI11G09260, ORUFI10G00810, ORUFI04G31580,
ORUFI02G02580, ORUFI08G13590, ORUFI03G10230, ORUFI04G17330, ORUFI03G05370, ORUFI05G26550, ORUFI03G19920, ORUFI06G28260, ORUFI04G26730, ORUFI08G15000, ORUFI02G24140, ORUFI03G15460, ORUFI10G13440, ORUFI10G12920, ORUFI07G12420, ORUFI03G00920, ORUFI02G06090, ORUFI02G20130, ORUFI06G15110, ORUFI01G34980, ORUFI11G04790, ORUFI10G20790, ORUFI07G02590, ORUFI09G00670, ORUFI05G18520,
ORUFI04G31510, ORUFI01G41240, ORUFI10G14170, ORUFI01G40570, ORUFI05G03690, ORUFI09G12130, ORUFI12G04140, ORUFI09G17140, ORUFI12G13480, ORUFI12G09010, ORUFI12G22180, ORUFI11G01960, ORUFI07G13460, ORUFI01G00340, ORUFI06G13180, ORUFI09G09250, EPlORUG00000001411, ORUFI12G13300, ORUFI02G13700, ORUFI05G28650, ORUFI07G16790, ORUFI10G19310, ORUFI06G07620, ORUFI07G00990, ORUFI06G09130,
ORUFI07G16160, ORUFI07G22480, ORUFI06G13380, ORUFI02G08020, ORUFI02G08330, ORUFI09G12800, ORUFI08G20540, ORUFI03G11730, ORUFI07G25170, ORUFI06G18410, ORUFI05G00010, ORUFI06G30080, ORUFI04G17050, ORUFI01G48920, ORUFI04G24580, ORUFI08G01660, ORUFI03G03750, EPlORUG00000003059, ORUFI01G21430, ORUFI12G05390, ORUFI08G16530, ORUFI11G11360, ORUFI04G12220, ORUFI09G15080, ORUFI03G25790,
ORUFI09G05080, ORUFI03G06210, ORUFI12G07560, ORUFI01G14530, EPlORUG00000002780, ORUFI04G02220, ORUFI03G02120, ORUFI10G15460, ORUFI12G09640, ORUFI06G18030, ORUFI10G21070, ORUFI12G09520, ORUFI10G02270, ORUFI06G29810, ORUFI04G17980, ORUFI12G17500, ORUFI01G22860, ORUFI12G10160, ORUFI12G16480, ORUFI12G16680, ORUFI05G09130, ORUFI02G26740, ORUFI04G01160, EPlORUG00000000252, ORUFI09G19100,
ORUFI07G17670, ORUFI04G23370, ORUFI03G31600, ORUFI01G47230, ORUFI12G16060, ORUFI09G21230, ORUFI05G17690, ORUFI12G05880, ORUFI08G05310, ORUFI11G12260, ORUFI08G24620, ORUFI03G43540, ORUFI04G26440, ORUFI10G11940, ORUFI05G22100, ORUFI10G17000, ORUFI05G08110, ORUFI04G02970, ORUFI01G12500, ORUFI06G26020, ORUFI01G42480, ORUFI09G00630, EPlORUG00000001404, ORUFI11G14450, ORUFI05G23860,
ORUFI02G10940, ORUFI05G13160, ORUFI01G43980, ORUFI12G06950, ORUFI04G14880, ORUFI03G00170, ORUFI10G16660, ORUFI01G29760, ORUFI09G14680, ORUFI03G26700, ORUFI02G39630, ORUFI08G08400, ORUFI06G17440, ORUFI04G10920, EPlORUG00000002931, ORUFI02G25190, ORUFI12G22640, ORUFI02G28190, ORUFI11G05470, ORUFI02G14300, ORUFI08G26570, ORUFI09G05710, ORUFI12G15340, ORUFI06G25070, ORUFI02G05570,
ORUFI02G39330, ORUFI02G19490, ORUFI11G24870, ORUFI02G36820, ORUFI03G40190, ORUFI12G16200, ORUFI03G24890, ORUFI05G23650, ORUFI12G02490, ORUFI12G07320, ORUFI05G14770, ORUFI07G15740, ORUFI09G01760, ORUFI10G16750, ORUFI11G13560, ORUFI08G14840, ORUFI09G17490, ORUFI12G18010, ORUFI02G10870, ORUFI04G05090, ORUFI01G09920, ORUFI01G04680, ORUFI06G20980, ORUFI01G45190, ORUFI05G10950,
ORUFI11G24630, ORUFI08G15350, ORUFI05G02610, ORUFI08G22890, ORUFI09G21770, ORUFI01G13720, ORUFI02G33800, ORUFI03G14230, ORUFI03G32590, ORUFI12G00200, ORUFI01G10490, ORUFI11G05150, ORUFI06G07300, ORUFI06G19490, ORUFI04G29320, ORUFI01G10370, ORUFI02G11080, ORUFI02G32810, ORUFI11G11930, ORUFI09G18830, ORUFI05G00690, ORUFI04G07610, ORUFI09G11260, ORUFI02G17100, EPlORUG00000000425,
ORUFI01G18860, EPlORUG00000000708, ORUFI11G08950, ORUFI04G04710, ORUFI02G33130, ORUFI12G19800, ORUFI09G16390, ORUFI03G08580, ORUFI01G26020, ORUFI05G11930, ORUFI04G00340, ORUFI02G15520, ORUFI12G11400, ORUFI10G00290, ORUFI08G18100, ORUFI01G09510, ORUFI10G01880, ORUFI03G00110, ORUFI05G16520, ORUFI05G09740, ORUFI09G02140, ORUFI01G28210, ORUFI10G14350, ORUFI11G06830, ORUFI01G36030,
ORUFI05G19860, ORUFI12G04340, ORUFI07G09510, ORUFI02G26440, ORUFI02G12380, ORUFI06G05630, ORUFI04G18300, ORUFI07G02010, ORUFI05G04620, ORUFI07G17140, ORUFI01G33270, EPlORUG00000002772, ORUFI08G19940, ORUFI03G07620, ORUFI02G10680, ORUFI01G34700, ORUFI11G14800, ORUFI02G03970, ORUFI08G11900, ORUFI05G18770, ORUFI07G12280, ORUFI04G03230, ORUFI06G30310, EPlORUG00000000896, ORUFI03G24110,
ORUFI03G08400, ORUFI01G28800, ORUFI12G07720, ORUFI05G14780, ORUFI02G11630, ORUFI02G15590, ORUFI10G09870, ORUFI07G22380, ORUFI01G22580, ORUFI05G23440, ORUFI07G09150, ORUFI10G17340, ORUFI03G13490, ORUFI05G09210, ORUFI09G20790, ORUFI10G08940, ORUFI11G19480, EPlORUG00000002848, ORUFI08G15640, ORUFI09G07960, ORUFI05G13720, ORUFI05G13650, ORUFI04G05140, ORUFI01G07440, ORUFI03G12180,
ORUFI12G12280, ORUFI06G08910, ORUFI09G07010, ORUFI02G26950
